# Thhalv10008002m.g targets

Organism: Eutrema salsugineum
Source: PlantRegMap
Method: promoter scan with the factor's binding motif, no further support

Genes with the motif in their promoter (337):
Thhalv10022716m.g, Thhalv10026020m.g, Thhalv10027665m.g, Thhalv10001728m.g, Thhalv10024200m.g, Thhalv10004828m.g, Thhalv10029286m.g, Thhalv10001190m.g, Thhalv10007527m.g, Thhalv10027505m.g, Thhalv10013021m.g, Thhalv10007525m.g, Thhalv10010546m.g, Thhalv10026789m.g, Thhalv10013879m.g, Thhalv10025756m.g, Thhalv10000919m.g, Thhalv10005831m.g, Thhalv10008025m.g, Thhalv10003544m.g, Thhalv10021783m.g, Thhalv10000231m.g, Thhalv10009277m.g, Thhalv10019391m.g, Thhalv10011820m.g,
Thhalv10014998m.g, Thhalv10019987m.g, Thhalv10017424m.g, Thhalv10021553m.g, Thhalv10028827m.g, Thhalv10028400m.g, Thhalv10005720m.g, Thhalv10010821m.g, Thhalv10027586m.g, Thhalv10028211m.g, Thhalv10003354m.g, Thhalv10028031m.g, Thhalv10028251m.g, Thhalv10003270m.g, Thhalv10000046m.g, Thhalv10017912m.g, Thhalv10002984m.g, Thhalv10000510m.g, Thhalv10029056m.g, Thhalv10000318m.g, Thhalv10022093m.g, Thhalv10026097m.g, Thhalv10003170m.g, Thhalv10013219m.g, Thhalv10029473m.g,
Thhalv10002382m.g, Thhalv10002377m.g, Thhalv10017423m.g, Thhalv10004534m.g, Thhalv10002923m.g, Thhalv10013907m.g, Thhalv10014988m.g, Thhalv10025713m.g, Thhalv10007466m.g, Thhalv10014782m.g, Thhalv10028069m.g, Thhalv10013126m.g, Thhalv10022949m.g, Thhalv10024859m.g, Thhalv10026874m.g, Thhalv10008707m.g, Thhalv10012648m.g, Thhalv10000367m.g, Thhalv10014941m.g, Thhalv10006239m.g, Thhalv10028714m.g, Thhalv10001065m.g, Thhalv10014965m.g, Thhalv10015011m.g, Thhalv10013565m.g,
Thhalv10019638m.g, Thhalv10013434m.g, Thhalv10008228m.g, Thhalv10011583m.g, Thhalv10014351m.g, Thhalv10028394m.g, Thhalv10019295m.g, Thhalv10014252m.g, Thhalv10001530m.g, Thhalv10021570m.g, Thhalv10012406m.g, Thhalv10017598m.g, Thhalv10009051m.g, Thhalv10011359m.g, Thhalv10010324m.g, Thhalv10015539m.g, Thhalv10028644m.g, Thhalv10011466m.g, Thhalv10000314m.g, Thhalv10018490m.g, Thhalv10017410m.g, Thhalv10000120m.g, Thhalv10003290m.g, Thhalv10029019m.g, Thhalv10019526m.g,
Thhalv10027342m.g, Thhalv10010089m.g, Thhalv10026690m.g, Thhalv10014702m.g, Thhalv10025222m.g, Thhalv10028927m.g, Thhalv10019930m.g, Thhalv10004852m.g, Thhalv10023140m.g, Thhalv10018712m.g, Thhalv10012485m.g, Thhalv10013376m.g, Thhalv10021078m.g, Thhalv10010177m.g, Thhalv10007489m.g, Thhalv10006291m.g, Thhalv10012306m.g, Thhalv10018753m.g, Thhalv10005763m.g, Thhalv10004360m.g, Thhalv10012160m.g, Thhalv10005154m.g, Thhalv10013465m.g, Thhalv10022361m.g, Thhalv10006039m.g,
Thhalv10022585m.g, Thhalv10009303m.g, Thhalv10018454m.g, Thhalv10011597m.g, Thhalv10015968m.g, Thhalv10004072m.g, Thhalv10022084m.g, Thhalv10023900m.g, Thhalv10003094m.g, Thhalv10012527m.g, Thhalv10008310m.g, Thhalv10027061m.g, Thhalv10016159m.g, Thhalv10011259m.g, Thhalv10018091m.g, Thhalv10021828m.g, Thhalv10016607m.g, Thhalv10002045m.g, Thhalv10012391m.g, Thhalv10017068m.g, Thhalv10027768m.g, Thhalv10009735m.g, Thhalv10020548m.g, Thhalv10015364m.g, Thhalv10007545m.g,
Thhalv10000203m.g, Thhalv10009776m.g, Thhalv10013982m.g, Thhalv10017962m.g, Thhalv10019947m.g, Thhalv10014686m.g, Thhalv10006319m.g, Thhalv10028875m.g, Thhalv10007975m.g, Thhalv10000173m.g, Thhalv10003206m.g, Thhalv10003424m.g, Thhalv10011508m.g, Thhalv10010221m.g, Thhalv10006677m.g, Thhalv10011556m.g, Thhalv10011807m.g, Thhalv10025784m.g, Thhalv10017191m.g, Thhalv10018391m.g, Thhalv10003523m.g, Thhalv10011438m.g, Thhalv10007691m.g, Thhalv10026278m.g, Thhalv10007899m.g,
Thhalv10008026m.g, Thhalv10010945m.g, Thhalv10008600m.g, Thhalv10022355m.g, Thhalv10021740m.g, Thhalv10001470m.g, Thhalv10026250m.g, Thhalv10007988m.g, Thhalv10015125m.g, Thhalv10021569m.g, Thhalv10023274m.g, Thhalv10009838m.g, Thhalv10017701m.g, Thhalv10027427m.g, Thhalv10006260m.g, Thhalv10027187m.g, Thhalv10027177m.g, Thhalv10000743m.g, Thhalv10009794m.g, Thhalv10000341m.g, Thhalv10005387m.g, Thhalv10005773m.g, Thhalv10022232m.g, Thhalv10008971m.g, Thhalv10015749m.g,
Thhalv10002098m.g, Thhalv10027284m.g, Thhalv10027670m.g, Thhalv10028987m.g, Thhalv10024093m.g, Thhalv10024250m.g, Thhalv10014766m.g, Thhalv10000471m.g, Thhalv10012041m.g, Thhalv10015577m.g, Thhalv10001283m.g, Thhalv10011563m.g, Thhalv10011340m.g, Thhalv10020112m.g, Thhalv10025814m.g, Thhalv10017572m.g, Thhalv10020881m.g, Thhalv10007208m.g, Thhalv10005330m.g, Thhalv10003077m.g, Thhalv10010762m.g, Thhalv10012809m.g, Thhalv10008669m.g, Thhalv10015900m.g, Thhalv10025659m.g,
Thhalv10000515m.g, Thhalv10001000m.g, Thhalv10006660m.g, Thhalv10019605m.g, Thhalv10013041m.g, Thhalv10005914m.g, Thhalv10025998m.g, Thhalv10028132m.g, Thhalv10009997m.g, Thhalv10028915m.g, Thhalv10022881m.g, Thhalv10010675m.g, Thhalv10021096m.g, Thhalv10014602m.g, Thhalv10001732m.g, Thhalv10015461m.g, Thhalv10027558m.g, Thhalv10020241m.g, Thhalv10016266m.g, Thhalv10016717m.g, Thhalv10017096m.g, Thhalv10001371m.g, Thhalv10001940m.g, Thhalv10001767m.g, Thhalv10005506m.g,
Thhalv10022051m.g, Thhalv10029363m.g, Thhalv10028309m.g, Thhalv10006974m.g, Thhalv10013614m.g, Thhalv10018420m.g, Thhalv10015473m.g, Thhalv10015067m.g, Thhalv10005581m.g, Thhalv10029201m.g, Thhalv10029490m.g, Thhalv10009567m.g, Thhalv10022656m.g, Thhalv10006266m.g, Thhalv10002371m.g, Thhalv10027915m.g, Thhalv10025308m.g, Thhalv10005863m.g, Thhalv10008096m.g, Thhalv10000588m.g, Thhalv10007747m.g, Thhalv10018581m.g, Thhalv10010997m.g, Thhalv10018151m.g, Thhalv10012835m.g,
Thhalv10014726m.g, Thhalv10001810m.g, Thhalv10020201m.g, Thhalv10003946m.g, Thhalv10021399m.g, Thhalv10016803m.g, Thhalv10016987m.g, Thhalv10017837m.g, Thhalv10003994m.g, Thhalv10023263m.g, Thhalv10018705m.g, Thhalv10008507m.g, Thhalv10003075m.g, Thhalv10013861m.g, Thhalv10008167m.g, Thhalv10017533m.g, Thhalv10012264m.g, Thhalv10004493m.g, Thhalv10019076m.g, Thhalv10008481m.g, Thhalv10005104m.g, Thhalv10020718m.g, Thhalv10014751m.g, Thhalv10020683m.g, Thhalv10029300m.g,
Thhalv10010670m.g, Thhalv10021368m.g, Thhalv10024235m.g, Thhalv10022862m.g, Thhalv10018211m.g, Thhalv10023627m.g, Thhalv10007544m.g, Thhalv10019521m.g, Thhalv10003667m.g, Thhalv10010607m.g, Thhalv10017864m.g, Thhalv10009973m.g, Thhalv10015443m.g, Thhalv10025805m.g, Thhalv10025575m.g, Thhalv10009015m.g, Thhalv10000841m.g, Thhalv10008389m.g, Thhalv10001566m.g, Thhalv10020868m.g, Thhalv10007131m.g, Thhalv10008492m.g, Thhalv10007960m.g, Thhalv10003965m.g, Thhalv10021944m.g,
Thhalv10005929m.g, Thhalv10018543m.g, Thhalv10005625m.g, Thhalv10021839m.g, Thhalv10028803m.g, Thhalv10015941m.g, Thhalv10001685m.g, Thhalv10014500m.g, Thhalv10008479m.g, Thhalv10015579m.g, Thhalv10017014m.g, Thhalv10026989m.g
